EMBL GEMs Legionella lansingensis DSM 19556 ATCC 49751: Cofactor and Prosthetic Group Biosynthesis
Organism: Legionella lansingensis DSM 19556 ATCC 49751
114 reactions and 91 genes.
The model file names no subsystems; reactions are grouped by the subsystem or pathway that their identifiers have in BiGG, VMH, KEGG or MetaCyc, so a group may be only a fragment of its pathway.

1. 4-amino-4-deoxychorismate synthase (ADCS), EC 2.6.1.85
   Chorismate + L-Glutamine → 4-amino-4-deoxychorismate + L-Glutamate  (cytosol)
   Genes: WP_028374442.1 and WP_051546197.1

2. 4-aminobenzoate synthase (ADCL), EC 4.1.3.38
   4-amino-4-deoxychorismate → 4-Aminobenzoate + H+ + Pyruvate  (cytosol)
   Genes: WP_035915732.1 or WP_081778097.1

3. Dihydropteroate synthase (DHPS2), EC 2.5.1.15
   4-Aminobenzoate + 6-hydroxymethyl-dihydropterin pyrophosphate → Dihydropteroate + Diphosphate  (cytosol)
   Genes: WP_028373255.1

4. Dihydrofolate synthase (DHFS), EC 6.3.2.17
   ATP + Dihydropteroate + L-Glutamate → ADP + 7,8-Dihydrofolate + H+ + Phosphate  (cytosol)
   Genes: WP_035916126.1

5. Dihydrofolate reductase (DHFR), EC 1.5.1.3
   7,8-Dihydrofolate + H+ + NADPH ⇌ NADP+ + 5,6,7,8-Tetrahydrofolate  (cytosol)
   Genes: WP_028372264.1

6. 1-deoxy-D-xylulose 5-phosphate synthase (DXPS), EC 2.2.1.7
   Glyceraldehyde 3-phosphate + H+ + Pyruvate → CO2 + 1-deoxy-D-xylulose 5-phosphate  (cytosol)

7. Pyridoxine 5'-phosphate synthase (PDX5PS)
   1-deoxy-D-xylulose 5-phosphate + NAD+ + O-Phospho-4-hydroxy-L-threonine → CO2 + H+ + 2 H2O + NADH + Pyridoxine 5'-phosphate + Phosphate  (cytosol)
   Genes: WP_028372855.1 and WP_035914851.1

8. Pyridoxine 5'-phosphate oxidase (PDX5POi), EC 1.4.3.5
   O2 + Pyridoxine 5'-phosphate → Hydrogen peroxide + Pyridoxal 5'-phosphate  (cytosol)
   Genes: WP_028372628.1 or WP_051546225.1

9. D-alanine transaminase (ALATA_D2)
   D-Alanine + Pyridoxal 5'-phosphate → Pyridoxamine 5'-phosphate + Pyruvate  (cytosol)
   Genes: WP_028373883.1

10. Hypothetical enyme (HYPOE), EC 3.1.3.74
   H2O + Pyridoxamine 5'-phosphate → Phosphate + Pyridoxamine  (cytosol)

11. Pyridoxamine 5'-phosphate oxidase (PYAM5PO), EC 1.4.3.5
   H2O + O2 + Pyridoxamine 5'-phosphate → Hydrogen peroxide + Ammonium + Pyridoxal 5'-phosphate  (cytosol)
   Genes: WP_028372628.1 or WP_051546225.1

12. Alanine transaminase (ALATA_L2)
   L-Alanine + Pyridoxal 5'-phosphate → Pyridoxamine 5'-phosphate + Pyruvate  (cytosol)
   Genes: WP_028373883.1

13. Pyridoxine 5-phosphate phosphatase (PDXPP), EC 3.1.3.74
   H2O + Pyridoxine 5'-phosphate → Phosphate + Pyridoxine  (cytosol)

14. Thiazole phosphate synthesis (THZPSN)
   ATP + L-Cysteine + 1-deoxy-D-xylulose 5-phosphate + L-Tyrosine → 4-Methyl-5-(2-phosphoethyl)-thiazole + L-Alanine + AMP + CO2 + H+ + H2O + Diphosphate + 4-Hydroxy-benzyl alcohol  (cytosol)
   Genes: WP_028373802.1 or WP_028373886.1

15. Thiamine-phosphate diphosphorylase (TMPPP), EC 2.5.1.3
   2-Methyl-4-amino-5-hydroxymethylpyrimidine diphosphate + 4-Methyl-5-(2-phosphoethyl)-thiazole + H+ → Diphosphate + Thiamin monophosphate  (cytosol)
   Genes: WP_065236361.1

16. Thiamine-phosphate kinase (TMPK), EC 2.7.4.16
   ATP + Thiamin monophosphate → ADP + Thiamine diphosphate  (cytosol)
   Genes: WP_028373886.1

17. Gamma-glutamylcysteine synthetase (GLUCYS), EC 6.3.2.2
   ATP + L-Cysteine + L-Glutamate → ADP + Gamma-L-Glutamyl-L-cysteine + H+ + Phosphate  (cytosol)

18. Glutathione synthetase (GTHS), EC 6.3.2.3
   ATP + Gamma-L-Glutamyl-L-cysteine + Glycine → ADP + Reduced glutathione + H+ + Phosphate  (cytosol)
   Genes: WP_028373561.1

19. Glutathione oxidoreductase (GTHOr), EC 1.8.1.7
   Oxidized glutathione + H+ + NADPH ⇌ 2 Reduced glutathione + NADP+  (cytosol)
   Genes: WP_028374127.1

20. Glutamyl-tRNA synthetase (GLUTRS), EC 6.1.1.24
   ATP + L-Glutamate + TRNA (Glu) → AMP + L-Glutamyl-tRNA(Glu) + Diphosphate  (cytosol)
   Genes: WP_028372723.1

21. Glutamyl-tRNA reductase (GLUTRR), EC 1.2.1.70
   L-Glutamyl-tRNA(Glu) + H+ + NADPH → L-Glutamate 1-semialdehyde + NADP+ + TRNA (Glu)  (cytosol)
   Genes: WP_028372658.1

22. Glutamate-1-semialdehyde aminotransferase (G1SAT), EC 5.4.3.8
   L-Glutamate 1-semialdehyde ⇌ 5-Amino-4-oxopentanoate  (cytosol)
   Genes: WP_028372946.1 or WP_028373026.1

23. Porphobilinogen synthase (PPBNGS), EC 4.2.1.24
   2 5-Amino-4-oxopentanoate → H+ + 2 H2O + Porphobilinogen  (cytosol)
   Genes: WP_028373942.1

24. Hydroxymethylbilane synthase (HMBS), EC 4.3.1.8
   H2O + 4 Porphobilinogen → Hydroxymethylbilane + 4 Ammonium  (cytosol)
   Genes: WP_028373209.1

25. Uroporphyrinogen-III synthase (UPP3S), EC 4.2.1.75
   Hydroxymethylbilane → H2O + Uroporphyrinogen III  (cytosol)
   Genes: WP_028373210.1

26. Uroporphyrinogen decarboxylase (uroporphyrinogen III) (UPPDC1), EC 4.1.1.37
   4 H+ + Uroporphyrinogen III → 4 CO2 + Coproporphyrinogen III  (cytosol)
   Genes: WP_028372237.1

27. Coproporphyrinogen oxidase (O2 required) (CPPPGO), EC 1.3.3.3
   Coproporphyrinogen III + 2 H+ + O2 → 2 CO2 + 2 H2O + Protoporphyrinogen IX  (cytosol)
   Genes: WP_028373549.1

28. Protoporphyrinogen oxidase (aerobic) (PPPGO), EC 1.3.3.4
   1.5 O2 + Protoporphyrinogen IX → 3 H2O + Protoporphyrin  (cytosol)
   Genes: WP_028372656.1 or WP_028372944.1

29. Ferrochelatase (FCLT), EC 4.99.1.1
   Fe2+ + Protoporphyrin → 2 H+ + Protoheme  (cytosol)
   Genes: WP_028373749.1

30. Heme O synthase (HEMEOS), EC 2.5.1.-
   Farnesyl diphosphate + H2O + Protoheme → Heme O + Diphosphate  (cytosol)
   Genes: WP_028373745.1

31. Oxygen Independent coproporphyrinogen-III oxidase (CPPPGO2), EC 1.3.99.22
   2 S-Adenosyl-L-methionine + Coproporphyrinogen III → 2 CO2 + 2 5'-Deoxyadenosine + 2 L-Methionine + Protoporphyrinogen IX  (cytosol)
   Genes: WP_028372117.1

32. 5'-deoxyadenosine nuclosidase (5DOAN)
   5'-Deoxyadenosine + H2O → 5'-deoxyribose + Adenine  (cytosol)

33. O-Phospho-4-hydroxy-L-threonine:2-oxoglutarate aminotransferase (OHPBAT), EC 2.6.1.52
   L-Glutamate + 2-Oxo-3-hydroxy-4-phosphobutanoate ⇌ 2-Oxoglutarate + O-Phospho-4-hydroxy-L-threonine  (cytosol)
   Genes: WP_081778120.1

34. S-adenosylmethione:2-demthylmenaquinole methyltransferase (menaquinone 8) (AMMQLT8), EC 2.1.1.163
   2-Demethylmenaquinol 8 + S-Adenosyl-L-methionine → S-Adenosyl-L-homocysteine + H+ + Menaquinol 8  (cytosol)
   Genes: WP_035914717.1

35. Aspartate 1-decarboxylase (ASP1DC), EC 4.1.1.15
   L-Aspartate + H+ → Beta-Alanine + CO2  (cytosol)
   Genes: WP_028373314.1

36. Pantothenate synthase (PANTS), EC 6.3.2.1
   Beta-Alanine + ATP + (R)-Pantoate → AMP + H+ + (R)-Pantothenate + Diphosphate  (cytosol)
   Genes: WP_028372652.1

37. Pantothenate kinase (PNTK), EC 2.7.1.33
   ATP + (R)-Pantothenate → D-4'-Phosphopantothenate + ADP + H+  (cytosol)
   Genes: WP_028372893.1 or WP_028374084.1

38. Phosphopantothenate-cysteine ligase (PPNCL2), EC 6.3.2.5
   D-4'-Phosphopantothenate + CTP + L-Cysteine → N-((R)-4-Phosphopantothenoyl)-L-cysteine + CMP + H+ + Diphosphate  (cytosol)
   Genes: WP_028374222.1

39. Phosphopantothenoylcysteine decarboxylase (PPCDC), EC 4.1.1.36
   N-((R)-4-Phosphopantothenoyl)-L-cysteine + H+ → CO2 + Pantetheine 4'-phosphate  (cytosol)
   Genes: WP_028374222.1

40. Pantetheine-phosphate adenylyltransferase (PTPATi), EC 2.7.7.3
   ATP + H+ + Pantetheine 4'-phosphate → Dephospho-CoA + Diphosphate  (cytosol)
   Genes: WP_028372620.1

41. Dephospho-CoA kinase (DPCOAK), EC 2.7.1.24
   ATP + Dephospho-CoA → ADP + CoA + H+  (cytosol)
   Genes: WP_028373359.1

42. L-aspartate oxidase (ASPO3)
   L-Aspartate + Ubiquinone-8 → H+ + Iminoaspartate + Ubiquinol-8  (cytosol)
   Genes: WP_028373078.1

43. Quinolinate synthase (QULNS), EC 2.5.1.72
   Dihydroxyacetone phosphate + Iminoaspartate → 2 H2O + Phosphate + Quinolinate  (cytosol)
   Genes: WP_028373077.1

44. Nicotinate-nucleotide diphosphorylase (carboxylating) (NNDPR), EC 2.4.2.19
   2 H+ + 5-Phospho-alpha-D-ribose 1-diphosphate + Quinolinate → CO2 + Nicotinate D-ribonucleotide + Diphosphate  (cytosol)
   Genes: WP_028374258.1

45. L-aspartate oxidase (ASPO5), EC 1.5.99
   L-Aspartate + Fumarate → H+ + Iminoaspartate + Succinate  (cytosol)
   Genes: WP_028373078.1

46. L-aspartate oxidase (ASPO6), EC 1.4.3.16
   L-Aspartate + O2 → H+ + Hydrogen peroxide + Iminoaspartate  (cytosol)
   Genes: WP_028373078.1

47. Biotin synthase (ala-L producing) (BTS2)
   L-Cysteine + Dethiobiotin → L-Alanine + Biotin + 2 H+  (cytosol)
   Genes: WP_051546165.1

48. Biotin synthase (BTS3r), EC 2.8.1.6
   Dethiobiotin + 2 Sulfur ⇌ Biotin + Hydrogen sulfide  (cytosol)

49. Biotin synthase (BTS4), EC 2.8.1.6
   S-Adenosyl-L-methionine + Dethiobiotin + Sulfur → Biotin + 5'-Deoxyadenosine + H+ + L-Methionine  (cytosol)
   Genes: WP_051546165.1

50. 3,4-Dihydroxy-2-butanone-4-phosphate synthase (DB4PS), EC 4.1.99.12
   D-Ribulose 5-phosphate → 3,4-dihydroxy-2-butanone 4-phosphate + Formate + H+  (cytosol)
   Genes: WP_028374183.1

51. Riboflavin synthase (RBFSa), EC 2.5.1.78
   4-(1-D-Ribitylamino)-5-aminouracil + 3,4-dihydroxy-2-butanone 4-phosphate → 6,7-Dimethyl-8-(1-D-ribityl)lumazine + 2 H2O + Phosphate  (cytosol)
   Genes: WP_035916166.1 or (WP_028374184.1 and WP_035916166.1)

52. Riboflavin synthase (RBFSb), EC 2.5.1.9
   2 6,7-Dimethyl-8-(1-D-ribityl)lumazine → 4-(1-D-Ribitylamino)-5-aminouracil + Riboflavin  (cytosol)
   Genes: WP_035916166.1 or (WP_028374184.1 and WP_035916166.1)

53. Riboflavin kinase (RBFK), EC 2.7.1.26
   ATP + Riboflavin → ADP + FMN + H+  (cytosol)
   Genes: WP_028372863.1

54. FMN adenylyltransferase (FMNAT), EC 2.7.7.2
   ATP + FMN + H+ → FAD + Diphosphate  (cytosol)
   Genes: WP_028372863.1

55. FMN reductase (FMNRx), EC 1.5.1.42
   FMN + H+ + NADH → Reduced FMN + NAD+  (cytosol)
   Genes: WP_028372410.1 or WP_028374113.1 or WP_028374169.1

56. FMN reductase (FMNRx2), EC 1.5.1.39
   FMN + H+ + NADPH → Reduced FMN + NADP+  (cytosol)
   Genes: WP_028372410.1 or WP_028374169.1

57. 2,3-dihydroxybenzoylserine hydrolase (DHBSH)
   2,3-dihydroxybenzoylserine + H2O → 2,3-Dihydroxybenzoate + L-Serine  (cytosol)

58. 2,3-dihydroxybenzoate adenylate synthase (DHBSr), EC 2.7.7.58
   2,3-Dihydroxybenzoate + ATP → (2,3-Dihydroxybenzoyl)adenylate + Diphosphate  (cytosol)

59. Enterochelin synthase (ENTCS_1)
   3 (2,3-Dihydroxybenzoyl)adenylate + 3 L-seryl-AMP → 6 AMP + Enterochelin + 6 H+  (cytosol)

60. (L-seryl)adenylate synthase (SERASr)
   ATP + H+ + L-Serine ⇌ Diphosphate + L-seryl-AMP  (cytosol)
   Genes: WP_035914750.1

61. Erythrose 4-phosphate dehydrogenase (E4PD), EC 1.2.1.72
   D-Erythrose 4-phosphate + H2O + NAD+ ⇌ 4-Phospho-D-erythronate + 2 H+ + NADH  (cytosol)
   Genes: WP_028372304.1

62. Erythronate 4-phosphate (4per) dehydrogenase (PERD), EC 1.1.1.290
   4-Phospho-D-erythronate + NAD+ ⇌ H+ + NADH + 2-Oxo-3-hydroxy-4-phosphobutanoate  (cytosol)
   Genes: WP_028372887.1

63. FAD reductase (FADRx), EC 1.5.1.45
   FAD + H+ + NADH → FADH2 + NAD+  (cytosol)
   Genes: WP_028372410.1

64. Fe(III) reduction (FE3Ri)
   FADH2 + 2 Fe3+ → FAD + 2 Fe2+ + 2 H+  (cytosol)
   Genes: WP_028372410.1

65. ISC [2Fe-2S] Synthesis II (I2FE2SS2)
   FADH2 + 2 Fe2+ + 2 IscS with bound sulfur + IscU with bound [2Fe-2S] cluster → FAD + 6 H+ + 2 IscS sulfur acceptor protein + IscU with two bound [2Fe-2S] clusters  (cytosol)

66. ISC Cysteine desulfuration (ICYSDS)
   L-Cysteine + IscS sulfur acceptor protein → L-Alanine + IscS with bound sulfur  (cytosol)
   Genes: WP_028372897.1

67. ISC [2Fe-2S] regeneration (I2FE2SR)
   [2Fe-1S] desulfurated iron-sulfur cluster + IscS with bound sulfur + IscU scaffold protein → 4 H+ + IscS sulfur acceptor protein + IscU with bound [2Fe-2S] cluster  (cytosol)
   Genes: WP_028372896.1 and WP_028372897.1

68. ISC [2Fe-2S] Transfer (I2FE2ST)
   4 H+ + IscU with bound [2Fe-2S] cluster → [2Fe-2S] iron-sulfur cluster + IscU scaffold protein  (cytosol)
   Genes: WP_028372895.1 and WP_028372896.1

69. Biotin synthase (BTS5)
   [2Fe-2S] iron-sulfur cluster + S-Adenosyl-L-methionine + Dethiobiotin → [2Fe-1S] desulfurated iron-sulfur cluster + Biotin + 5'-Deoxyadenosine + H+ + L-Methionine  (cytosol)
   Genes: WP_051546165.1

70. ISC [4Fe-4S] Reduction (I4FE4SR)
   FADH2 + 2 H+ + IscU with two bound [2Fe-2S] clusters → FAD + IscU with bound [4Fe-4S] cluster  (cytosol)
   Genes: WP_028372896.1

71. ISC [4Fe-4S] Transfer (I4FE4ST)
   4 H+ + IscU with bound [4Fe-4S] cluster → [4Fe-4S] iron-sulfur cluster + IscU scaffold protein  (cytosol)
   Genes: WP_028372895.1 and WP_028372896.1

72. Lipoate synthase (LIPOS)
   [4Fe-4S] iron-sulfur cluster + 2 S-Adenosyl-L-methionine + H+ + NAD+ + Octanoate (protein bound) → [2Fe-2S] iron-sulfur cluster + 2 5'-Deoxyadenosine + 2 Fe2+ + Lipoate (protein bound) + 2 L-Methionine + NADH  (cytosol)
   Genes: WP_028373015.1

73. GDP diphosphokinase (GDPDPK), EC 2.7.6.5
   ATP + GDP → AMP + H+ + Guanosine 3',5'-bis(diphosphate)  (cytosol)
   Genes: WP_028372986.1 or WP_028374238.1

74. Guanosine-3',5'-bis(diphosphate) 3'-diphosphatase (PPGPPDP), EC 3.1.7.2
   H2O + Guanosine 3',5'-bis(diphosphate) → GDP + Diphosphate  (cytosol)
   Genes: WP_028374238.1

75. Glutathione hydralase (periplasmic) (GTHRDHpp), EC 3.4.19, 3.4.19.13
   Reduced glutathione + H2O → Cys-Gly + L-Glutamate  (periplasm)
   Genes: WP_028372619.1

76. GTP cyclohydrolase I (GTPCI), EC 3.5.4.16
   GTP + H2O → 2-Amino-4-hydroxy-6-(erythro-1,2,3-trihydroxypropyl)dihydropteridine triphosphate + Formate + H+  (cytosol)
   Genes: WP_028373228.1 or WP_051546130.1 or WP_051546283.1

77. Dihydroneopterin triphosphate pyrophosphatase (DNTPPA), EC 3.6.1.67
   2-Amino-4-hydroxy-6-(erythro-1,2,3-trihydroxypropyl)dihydropteridine triphosphate + H2O → Dihydroneopterin monophosphate + H+ + Diphosphate  (cytosol)
   Genes: WP_028372368.1 or WP_028372458.1 or WP_028373364.1 or WP_028374308.1

78. Dihydroneopterin monophosphate dephosphorylase (DNMPPA), EC 3.6.1.-
   Dihydroneopterin monophosphate + H2O → Dihydroneopterin + Phosphate  (cytosol)
   Genes: WP_028372368.1 or WP_028374308.1

79. Dihydroneopterin aldolase reversible (DHNPA2r), EC 4.1.2.25
   Dihydroneopterin ⇌ 6-hydroxymethyl dihydropterin + Glycolaldehyde  (cytosol)
   Genes: WP_028372234.1

80. 6-hydroxymethyl-dihydropterin pyrophosphokinase (HPPK2), EC 2.7.6.3
   6-hydroxymethyl dihydropterin + ATP → 6-hydroxymethyl-dihydropterin pyrophosphate + AMP + H+  (cytosol)
   Genes: WP_028372942.1

81. GTP cyclohydrolase II (25drapp) (GTPCII2), EC 3.5.4.25
   GTP + 3 H2O → 2,5-Diamino-6-(ribosylamino)-4-(3H)-pyrimidinone 5'-phosphate + Formate + 2 H+ + Diphosphate  (cytosol)
   Genes: WP_028374183.1

82. Diaminohydroxyphosphoribosylaminopryrimidine deaminase (25drapp) (DHPPDA2), EC 3.5.4.26
   2,5-Diamino-6-(ribosylamino)-4-(3H)-pyrimidinone 5'-phosphate + H+ + H2O → 5-Amino-6-(5'-phosphoribosylamino)uracil + Ammonium  (cytosol)
   Genes: WP_028374185.1

83. 5-amino-6-(5-phosphoribosylamino)uracil reductase (APRAUR), EC 1.1.1.193
   5-Amino-6-(5'-phosphoribosylamino)uracil + H+ + NADPH → 5-Amino-6-(5'-phosphoribitylamino)uracil + NADP+  (cytosol)
   Genes: WP_028374185.1

84. Pyrimidine phosphatase (PMDPHT), EC 3.1.3.-
   5-Amino-6-(5'-phosphoribitylamino)uracil + H2O → 4-(1-D-Ribitylamino)-5-aminouracil + Phosphate  (cytosol)

85. GTP diphosphokinase (GTPDPK), EC 2.7.6.5
   ATP + GTP → AMP + Guanosine 3'-diphosphate 5'-triphosphate + H+  (cytosol)
   Genes: WP_028372986.1

86. Guanosine 3'-diphosphate 5'-triphosphate 3'-diphosphatase (GDPTPDP), EC 3.1.7.2
   Guanosine 3'-diphosphate 5'-triphosphate + H2O → GTP + Diphosphate  (cytosol)
   Genes: WP_028374238.1

87. Hydroxymethylpyrimidine kinase (ATP) (HMPK1), EC 2.7.1.49
   4-Amino-5-hydroxymethyl-2-methylpyrimidine + ATP → 4-Amino-2-methyl-5-phosphomethylpyrimidine + ADP + H+  (cytosol)
   Genes: WP_028373542.1

88. Phosphomethylpyrimidine kinase (PMPK), EC 2.7.4.7
   4-Amino-2-methyl-5-phosphomethylpyrimidine + ATP → 2-Methyl-4-amino-5-hydroxymethylpyrimidine diphosphate + ADP  (cytosol)

89. Isochorismate synthase (ICHORS), EC 5.4.4.2
   Chorismate ⇌ Isochorismate  (cytosol)

90. Isopentenyl-diphosphate D-isomerase (IPDDI), EC 5.3.3.2
   Isopentenyl diphosphate ⇌ Dimethylallyl diphosphate  (cytosol)
   Genes: WP_028373464.1

91. Dimethylallyltranstransferase (DMATT), EC 2.5.1.1
   Dimethylallyl diphosphate + Isopentenyl diphosphate → Geranyl diphosphate + Diphosphate  (cytosol)
   Genes: WP_028372206.1

92. Geranyltranstransferase (GRTT), EC 2.5.1.10
   Geranyl diphosphate + Isopentenyl diphosphate → Farnesyl diphosphate + Diphosphate  (cytosol)
   Genes: WP_028372206.1

93. Octaprenyl pyrophosphate synthase (OCTDPS), EC 2.5.1.90
   Farnesyl diphosphate + 5 Isopentenyl diphosphate → All-trans-Octaprenyl diphosphate + 5 Diphosphate  (cytosol)
   Genes: WP_028372190.1

94. 1,4-dihydroxy-2-naphthoate octaprenyltransferase (DHNAOT)
   1,4-Dihydroxy-2-naphthoate + All-trans-Octaprenyl diphosphate → 2-Demethylmenaquinone 8 + CO2 + H+ + Diphosphate  (cytosol)

95. S-adenosylmethione:2-demethylmenaquinone methyltransferase (AMMQT8_2)
   2-Demethylmenaquinone 8 + S-Adenosyl-L-methionine → S-Adenosyl-L-homocysteine + H+ + Menaquinone 8  (cytosol)
   Genes: WP_035914717.1

96. L-aspartate oxidase (ASPO4)
   L-Aspartate + Menaquinone 8 → H+ + Iminoaspartate + Menaquinol 8  (cytosol)
   Genes: WP_028373078.1

97. Hydroxybenzoate octaprenyltransferase (HBZOPT), EC 2.5.1.39
   4-Hydroxybenzoate + All-trans-Octaprenyl diphosphate → 3-Octaprenyl-4-hydroxybenzoate + Diphosphate  (cytosol)
   Genes: WP_081778105.1

98. Octaprenyl-hydroxybenzoate decarboxylase (OPHBDC), EC 4.1.1.98
   3-Octaprenyl-4-hydroxybenzoate + H+ → 2-Octaprenylphenol + CO2  (cytosol)
   Genes: WP_028372411.1 or WP_028372750.1 or (WP_028372411.1 and WP_028372750.1)

99. 2-Octaprenylphenol hydroxylase (OPHHX)
   2-Octaprenylphenol + 0.5 O2 → 2-Octaprenyl-6-hydroxyphenol  (cytosol)
   Genes: WP_028372093.1

100. Undecaprenyl diphosphate synthase (UDCPDPS), EC 2.5.1, 2.5.1.31, 2.5.1.
   Farnesyl diphosphate + 8 Isopentenyl diphosphate → 8 Diphosphate + Undecaprenyl diphosphate  (cytosol)
   Genes: WP_028372169.1

101. Lipoyl(octanoyl) transferase (LIPOCT)
   H+ + Octanoyl-ACP (n-C8:0ACP) → Acyl carrier protein + Octanoate (protein bound)  (cytosol)
   Genes: WP_028372980.1

102. 3-methyl-2-oxobutanoate hydroxymethyltransferase (MOHMT), EC 2.1.2.11
   3-Methyl-2-oxobutanoate + H2O + 5,10-Methylenetetrahydrofolate → 2-Dehydropantoate + 5,6,7,8-Tetrahydrofolate  (cytosol)
   Genes: WP_028372651.1

103. 2-dehydropantoate 2-reductase (DPR), EC 1.1.1.169
   2-Dehydropantoate + H+ + NADPH → NADP+ + (R)-Pantoate  (cytosol)

104. NAD diphosphatase (NADDP), EC 3.6.1.9
   H2O + NAD+ → AMP + 2 H+ + NMN  (cytosol)
   Genes: WP_028374279.1

105. Nicotinamide-nucleotide adenylyltransferase (NMNAT), EC 2.7.7.18
   ATP + H+ + NMN → NAD+ + Diphosphate  (cytosol)
   Genes: WP_051546131.1 or WP_081778114.1

106. NAD kinase (NADK), EC 2.7.1.23
   ATP + NAD+ → ADP + H+ + NADP+  (cytosol)
   Genes: WP_028372773.1

107. NAD synthase (nh3) (NADS1), EC 6.3.1.5
   ATP + Deamino-NAD+ + Ammonium → AMP + H+ + NAD+ + Diphosphate  (cytosol)
   Genes: WP_028373824.1

108. Nicotinamidase (NNAM), EC 3.5.1.19
   H2O + Nicotinamide → Nicotinate + Ammonium  (cytosol)
   Genes: WP_028373401.1

109. Nicotinic acid mononucleotide pyrophosphorylase (NAMNPP), EC 6.3.4.21
   ATP + H2O + Nicotinate + 5-Phospho-alpha-D-ribose 1-diphosphate → ADP + Nicotinate D-ribonucleotide + Phosphate + Diphosphate  (cytosol)
   Genes: WP_028373402.1

110. Pyridoxal kinase (PYDXK), EC 2.7.1.35
   ATP + Pyridoxal → ADP + H+ + Pyridoxal 5'-phosphate  (cytosol)

111. O-succinylbenzoate-CoA synthase (SUCBZS), EC 4.2.1.113
   2-Succinyl-6-hydroxy-2,4-cyclohexadiene-1-carboxylate → H2O + O-Succinylbenzoate  (cytosol)

112. O-succinylbenzoate-CoA ligase (SUCBZL), EC 6.2.1.26
   ATP + CoA + O-Succinylbenzoate → AMP + Diphosphate + O-Succinylbenzoyl-CoA  (cytosol)
   Genes: WP_028373997.1

113. 1,4-dihydroxy-2-napthoyl-CoA synthase (DHNCOAS)
   H+ + O-Succinylbenzoyl-CoA → 1,4-dihydroxy-2-napthoyl-CoA + H2O  (cytosol)

114. 1,4-dihydroxy-2-napthoyl-CoA thioesterase (DHNCOAT)
   1,4-dihydroxy-2-napthoyl-CoA + H2O → CoA + 1,4-Dihydroxy-2-naphthoate + H+  (cytosol)
   Genes: WP_028373714.1